Phytohormone action > gibberellin > modification and degradation > SAM-dependent carboxyl methyltransferase (GAMT)
Cucumis sativus, MapMan bin assignment (MapMan store resource 536)

Identifier: 11.6.3.2
Parent bin: Phytohormone action > gibberellin > modification and degradation

Genes assigned to this bin (1):
- csav3_7g020980
